Pathway: Cationic antimicrobial peptide (CAMP) resistance - Paramixta manurensis
KEGG pathway pmak01503
Organism: Paramixta manurensis (Prokaryotes > Bacteria > Enterobacteria > Paramixta)
Genes are placed on KEGG's reference pathway by orthology. The organism may not use every step.
Class: Human Diseases > Drug resistance: antimicrobial

Interactions and regulation (reference wiring, genes placed by orthology)
Key: -> activation, -| inhibition, => induced expression, =| repressed expression, --- binding, -+- dissociation, ..> indirect effect, -/- lost interaction, ... state change.
C18G peptide -> PMPD1_1853 [phoQ]
PMPD1_1853 [phoQ] -> PMPD1_1854 [phoP]
PMPD1_1854 [phoP] => PMPD1_1390 [pagP]
PMPD1_0504 [basS] -> PMPD1_0505 [basR]
PMPD1_0505 [basR] => PMPD1_2107 [eptA]
PMPD1_2311 [sapA] --- PMPD1_2312 [sapB]
PMPD1_2314 [sapD] --- PMPD1_2312 [sapB]
PMPD1_2315 [sapF] --- PMPD1_2313 [sapC]
PMPD1_0970 [cutF] -> PMPD1_4131 [cpxA]
PMPD1_4131 [cpxA] -> PMPD1_4130 [cpxR]
PMPD1_4130 [cpxR] => PMPD1_3209 [amiABC]/PMPD1_3564 [amiABC]/PMPD1_3917 [amiABC]; PMPD1_2088 [ldtA_B_C_E]; PMPD1_0940 [degP]; PMPD1_4204 [dsbA]; PMPD1_0337 [PPIA]; PMPD1_2231 [marA]
PMPD1_2231 [marA] => PMPD1_1245 [acrA]; PMPD1_1244 [acrB]; PMPD1_1105 [tolC]/PMPD1_3798 [tolC]
PMPD1_1245 [acrA] --- PMPD1_1244 [acrB]
the complex of PMPD1_1245 [acrA] + PMPD1_1244 [acrB] --- PMPD1_1105 [tolC]/PMPD1_3798 [tolC]
PMPD1_0957 [lpxA] -> KDO2-lipid A

Genes
PMPD1_1853: two-component system sensor histidine kinase PhoQ [K07637; EC 2.7.13.3]
PMPD1_1854: two-component system response regulator PhoP [K07660]
PMPD1_0127: KDO II ethanolaminephosphotransferase [K12975; EC 2.7.8.42]
PMPD1_1390: lipid IVA palmitoyltransferase [K12973; EC 2.3.1.251]
PMPD1_0504: two-component system sensor histidine kinase PmrB [K07643; EC 2.7.13.3]
PMPD1_0505: two-component system response regulator PmrA [K07771]
PMPD1_2107: phosphoethanolamine transferase EptA [K03760; EC 2.7.8.43]
PMPD1_2311: cationic peptide transport system substrate-binding protein [K19226]
PMPD1_2312: cationic peptide transport system permease protein [K19227]
PMPD1_2313: cationic peptide transport system permease protein [K19228]
PMPD1_2314: cationic peptide transport system ATP-binding protein [K19229]
PMPD1_2315: cationic peptide transport system ATP-binding protein [K19230]
PMPD1_0970: Copper homeostasis protein CutF [K06079]
PMPD1_4131: envelope stress sensor histidine kinase CpxA [K07640; EC 2.7.13.3]
PMPD1_4130: envelope stress response regulator transcription factor CpxR [K07662]
PMPD1_3209: N-acetylmuramoyl-L-alanine amidase AmiA [K01448; EC 3.5.1.28]
PMPD1_3564: N-acetylmuramoyl-L-alanine amidase [K01448; EC 3.5.1.28]
PMPD1_3917: N-acetylmuramoyl-L-alanine amidase [K01448; EC 3.5.1.28]
PMPD1_2088: L,D-transpeptidase family protein [K19236]
PMPD1_0940: serine endoprotease DegP [K04771; EC 3.4.21.107]
PMPD1_4204: Thiol:disulfide interchange protein [K03673; EC 1.8.4.15]
PMPD1_0337: Peptidyl-prolyl cis-trans isomerase [K03767; EC 5.2.1.8]
PMPD1_2231: Helix-turn-helix domain protein [K13632]
PMPD1_1245: efflux RND transporter periplasmic adaptor subunit [K03585]
PMPD1_1244: efflux RND transporter permease subunit [K18138]
PMPD1_1105: TolC family outer membrane protein [K12340]
PMPD1_3798: outer membrane channel protein TolC [K12340]
PMPD1_0957: Acyl-[acyl-carrier-protein]--UDP-N-acetylglucosamine O-acyltransferase [K00677; EC 2.3.1.129]
